Root gravitropism

Organism: Cynara cardunculus var. scolymus
Source: Plant Reactome R-CCD-9928372; GO: gravitropism (GO:0009630)

Inferred computationally, by protein orthology, from the curated rice pathway; names of forms and residue numbers follow that pathway's proteins.

Parent pathway: Gravitropism under normal or artificial gravity environments
Sub-pathways:
- Starch biosynthesis
- Gravity sensing and statolith sedimentation
- Polar auxin transport
- Root angle formation: elongation and curvature response

Participating genes (sub-pathways included) (57): Ccrd_000219, Ccrd_000500, Ccrd_000540, Ccrd_001159, Ccrd_001675, Ccrd_001889, Ccrd_002102, Ccrd_002564, Ccrd_003183, Ccrd_003184, Ccrd_003341, Ccrd_003524, Ccrd_005174, Ccrd_005261, Ccrd_005879, Ccrd_005880, Ccrd_007250, Ccrd_008172, Ccrd_008656, Ccrd_009384, Ccrd_009483, Ccrd_009752, Ccrd_010152, Ccrd_011379, Ccrd_011597, Ccrd_011896, Ccrd_011934, Ccrd_012490, Ccrd_012515, Ccrd_013336, Ccrd_013620, Ccrd_014040, Ccrd_014812, Ccrd_016224, Ccrd_016518, Ccrd_016868, Ccrd_017340, Ccrd_018207, Ccrd_018269, Ccrd_018377, Ccrd_019425, Ccrd_019438, Ccrd_019645, Ccrd_019723, Ccrd_020183, Ccrd_020644, Ccrd_020666, Ccrd_020667, Ccrd_020950, Ccrd_022412, Ccrd_022417, Ccrd_022639, Ccrd_023541, Ccrd_024966, Ccrd_025454, Ccrd_026453, Ccrd_026695
Oryza sativa Japonica Group genes: RBOHE, RBOHF